Organism: Avicennia marina
Source: MapMan bin assignment (PLAZA 5.0)

Magnesium dechelatase (4):
MSTRG.12032 MSTRG.13807 MSTRG.25348 MSTRG.1907

Pheophytin pheophorbide hydrolase (2):
MSTRG.17001 MSTRG.5048

Pheophorbide a oxygenase (1):
MSTRG.21084

Red catabolite reductase (1):
MSTRG.23749

MapMan bin: Coenzyme metabolism > chlorophyll metabolism > chlorophyll catabolism > PAO-phyllobilin pathway
Identifier: 7.13.2.5
Parent bin: Coenzyme metabolism > chlorophyll metabolism > chlorophyll catabolism
Child terms with annotated genes: Coenzyme metabolism > chlorophyll metabolism > chlorophyll catabolism > PAO-phyllobilin pathway > magnesium dechelatase (SGR) (4); Coenzyme metabolism > chlorophyll metabolism > chlorophyll catabolism > PAO-phyllobilin pathway > pheophytin pheophorbide hydrolase (PPH) (2); Coenzyme metabolism > chlorophyll metabolism > chlorophyll catabolism > PAO-phyllobilin pathway > pheophorbide a oxygenase (PAO) (1); Coenzyme metabolism > chlorophyll metabolism > chlorophyll catabolism > PAO-phyllobilin pathway > red chlorophyll catabolite reductase (RCCR) (1)
